A KEGG organism pathway
Organism: Myxococcus xanthus (Prokaryotes > Bacteria > Myxococcota > Myxococcus)
Derived from the reference map by orthology, which does not show that the pathway is active here.

[Genes]
  MXAN_3905: efflux transporter, outer membrane efflux protein [K12340]
  MXAN_4176: outer membrane efflux protein [K12340]
  MXAN_6176: outer membrane efflux protein [K12340]
  MXAN_2439: type III secretion apparatus lipoprotein, YscJ/HrcJ family [K03222]
  MXAN_5651: type III secretion lipoprotein, YscJ/FliF family [K03222]
  MXAN_2447: FliP/MopC/SpaP family protein [K03226]
  MXAN_5647: type III secretion apparatus protein YscR/HrcR [K03226]
  MXAN_5645: bacterial export protein, FliR/MopE/SpaR family [K03228]
  MXAN_5644: type III secretion protein, FlhB/HrpN/YscU/SpaS family [K03229]
  MXAN_5643: type III secretion protein, FHIPEP family [K03230]
  MXAN_2463: type III secretion protein LcrD/AscV [K03230]
  MXAN_2442: ATPase, FliI/YscN family [K03224; EC 7.4.2.8]
  MXAN_5649: type III secretion system apparatus protein YscQ/HrcQ [K03225]
  MXAN_2441: FliH family protein [K03223]
  gspD (MXAN_2514): general secretion pathway protein D [K02453]
  gspC (MXAN_2515): general secretion pathway protein C [K02452]
  MXAN_2332: hypothetical protein [K02452]
  gspF (MXAN_2512): general secretion pathway protein F [K02455]
  gspG (MXAN_3824): general secretion pathway protein G [K02456]
  MXAN_2509: conserved hypothetical protein [K02456]
  gspG (MXAN_2510): general secretion pathway protein G [K02456]
  MXAN_7395: general secretion pathway protein, GspG family [K02456]
  MXAN_2508: prepilin-type N-terminal cleavage/methylation domain protein [K02457]
  MXAN_2507: type II secretion operon protein [K02458]
  MXAN_2506: putative general secretion pathway protein J [K02459]
  MXAN_2505: putative general secretory pathway protein K [K02460]
  MXAN_2504: putative general secretion pathway protein L [K02461]
  MXAN_2503: hypothetical protein [K02462]
  gspE (MXAN_2513): general secretory pathway protein E [K02454; EC 7.4.2.8]
  MXAN_2658: type II/IV secretion system protein [K02454; EC 7.4.2.8]
  MXAN_7176: type II secretion system protein, GspE family [K02454; EC 7.4.2.8]
  secD (MXAN_4691): protein-export membrane protein SecD [K03072]
  secF (MXAN_4690): protein-export membrane protein SecF [K03074]
  MXAN_3071: hypothetical protein [K03073]
  secG (MXAN_2818): preprotein translocase, SecG subunit [K03075]
  secY (MXAN_3319): preprotein translocase, SecY subunit [K03076]
  yajC (MXAN_4692): preprotein translocase, YajC subunit [K03210]
  MXAN_7509: inner membrane protein, 60 kDa [K03217]
  secA (MXAN_5345): preprotein translocase, SecA subunit [K03070; EC 7.4.2.8]
  ftsY (MXAN_5735): signal recognition particle-docking protein FtsY [K03110]
  ffh (MXAN_4854): signal recognition particle protein [K03106; EC 3.6.5.4]
  tatA (MXAN_2960): twin-arginine translocation protein, TatA/E family [K03116]
  MXAN_5811: MttA/Hcf106 family domain protein [K03116]
  MXAN_5905: putative twin-arginine translocation protein TatB [K03117]
  MXAN_5904: putative Sec-independent protein translocase TatC [K03118]
  MXAN_4800: Rhs element Vgr family protein [K11904]
  MXAN_5573: Rhs element Vgr family protein [K11904]
  MXAN_4809: conserved hypothetical protein [K11903]
  MXAN_4801: conserved hypothetical protein [K11906]
  MXAN_4804: conserved hypothetical protein [K11891]
  MXAN_4803: conserved hypothetical protein [K11892]
  clpB (MXAN_4813): ATP-dependent chaperone protein ClpB [K11907]

This pathway is Bacterial secretion system - Myxococcus xanthus.
KEGG pathway mxa03070
Class: Environmental Information Processing > Membrane transport
